A KEGG organism pathway
Organism: Natrinema halophilum (Prokaryotes > Archaea > Methanobacteriota > Natrinema)
Genes are placed on KEGG's reference pathway by orthology. The organism may not use every step.

Reaction sequence 1
1) 5-Amino-6-(1-D-ribitylamino)uracil => 5-Amino-5-(4-hydroxybenzyl)-6-(D-ribitylimino)-5,6-dihydrouracil. 5-Amino-6-(1-D-ribitylamino)uracil + L-Tyrosine + S-Adenosyl-L-methionine <=> 5-Amino-5-(4-hydroxybenzyl)-6-(D-ribitylimino)-5,6-dihydrouracil + Iminoglycine + L-Methionine + 5'-Deoxyadenosine (R12161, EC 2.5.1.147). Catalysed by 5-amino-6-(D-ribitylamino)uracil---L-tyrosine 4-hydroxyphenyl transferase: cofH (HYG82_19890).
2) 5-Amino-5-(4-hydroxybenzyl)-6-(D-ribitylimino)-5,6-dihydrouracil => 7,8-Didemethyl-8-hydroxy-5-deazariboflavin. 5-Amino-5-(4-hydroxybenzyl)-6-(D-ribitylimino)-5,6-dihydrouracil + S-Adenosyl-L-methionine <=> 7,8-Didemethyl-8-hydroxy-5-deazariboflavin + Ammonia + L-Methionine + 5'-Deoxyadenosine (R12162, EC 4.3.1.32). Catalysed by 7,8-didemethyl-8-hydroxy-5-deazariboflavin synthase: cofG (HYG82_19875).
3) New starting compound: (2S)-2-Phospholactate => (2S)-Lactyl-2-diphospho-5'-guanosine. (2S)-2-Phospholactate + GTP <=> (2S)-Lactyl-2-diphospho-5'-guanosine + Diphosphate (R09397, EC 2.7.7.68). Catalysed by 2-phospho-L-lactate/phosphoenolpyruvate guanylyltransferase: cofC (HYG82_19870).
4) (2S)-Lactyl-2-diphospho-5'-guanosine + 7,8-Didemethyl-8-hydroxy-5-deazariboflavin => Coenzyme F420-0. 7,8-Didemethyl-8-hydroxy-5-deazariboflavin + (2S)-Lactyl-2-diphospho-5'-guanosine <=> Coenzyme F420-0 + GMP (R09398, EC 2.7.8.28). Catalysed by LPPG:FO 2-phospho-L-lactate transferase: cofD (HYG82_02660).
5) Coenzyme F420-0 => Coenzyme F420-1. Coenzyme F420-0 + GTP + L-Glutamate <=> Coenzyme F420-1 + GDP + Orthophosphate (R09399, EC 6.3.2.31). Catalysed by coenzyme F420-0:L-glutamate ligase / coenzyme F420-1:gamma-L-glutamate ligase: HYG82_12025.
6) Coenzyme F420-1 => Coenzyme F420. Coenzyme F420-1 + GTP + L-Glutamate <=> Coenzyme F420 + GDP + Orthophosphate (R09400, EC 6.3.2.34). Catalysed by coenzyme F420-0:L-glutamate ligase / coenzyme F420-1:gamma-L-glutamate ligase: HYG82_12025.

Reaction sequence 2 (genes listed for only part of it)
1) Glycine => L-Serine. 5,10-Methylenetetrahydrofolate + Glycine + H2O <=> Tetrahydrofolate + L-Serine (R00945, EC 2.1.2.1). Catalysed by glycine hydroxymethyltransferase: HYG82_01325.
2) L-Serine => Hydroxypyruvate. L-Serine + Glyoxylate <=> Hydroxypyruvate + Glycine (R00588, EC 2.6.1.45). Catalysed by alanine-glyoxylate transaminase / serine-glyoxylate transaminase / serine-pyruvate transaminase: HYG82_02205.
3) Hydroxypyruvate => D-Glycerate. Reaction R01388. No gene is listed for this step.
4) D-Glycerate => 2-Phospho-D-glycerate. D-Glycerate + ATP <=> 2-Phospho-D-glycerate + ADP (R08572, EC 2.7.1.165). Catalysed by glycerate 2-kinase: HYG82_16290.
5) 2-Phospho-D-glycerate <=> Phosphoenolpyruvate. 2-Phospho-D-glycerate <=> Phosphoenolpyruvate + H2O (R00658, EC 4.2.1.11). Catalysed by enolase 1/2/3: eno (HYG82_04895).
6) Phosphoenolpyruvate => Oxaloacetate. Orthophosphate + Oxaloacetate <=> H2O + Phosphoenolpyruvate + CO2 (R00345, EC 4.1.1.31). Catalysed by phosphoenolpyruvate carboxylase: ppc (HYG82_04435).
7) Oxaloacetate => (S)-Malate. (S)-Malate + NAD+ <=> Oxaloacetate + NADH + H+ (R00342, EC 1.1.1.37). Catalysed by malate dehydrogenase: mdh (HYG82_13095).
8) (S)-Malate => L-Malyl-CoA. Reaction R01256. No gene is listed for this step.
9) L-Malyl-CoA => Glyoxylate. Reaction R00473. No gene is listed for this step.
10) Glyoxylate => Glycine. Reaction R00588 (HYG82_02205), as in step 2 of reaction sequence 2.

Reaction sequence 3 (genes listed for only part of it)
1) 3-Phospho-D-glycerate => 3-Phosphonooxypyruvate. 3-Phospho-D-glycerate + NAD+ <=> 3-Phosphonooxypyruvate + NADH + H+ (R01513, EC 1.1.1.95). Catalysed by D-3-phosphoglycerate dehydrogenase / 2-oxoglutarate reductase: serA (HYG82_13880).
2) 3-Phosphonooxypyruvate => O-Phospho-L-serine. Reaction R04173. No gene is listed for this step.
3) O-Phospho-L-serine => L-Serine. O-Phospho-L-serine + H2O <=> L-Serine + Orthophosphate (R00582, EC 3.1.3.3). Catalysed by phosphoserine phosphatase: serB (HYG82_13900).

Further reactions
5-Formyl-5,6,7,8-tetrahydromethanopterin <=> 5,10-Methenyltetrahydromethanopterin. 5,10-Methenyltetrahydromethanopterin + H2O <=> 5-Formyl-5,6,7,8-tetrahydromethanopterin + H+ (R03464, EC 3.5.4.27). Catalysed by methenyltetrahydromethanopterin cyclohydrolase: mch (HYG82_07980).
5,10-Methylenetetrahydromethanopterin => 5-Methyl-5,6,7,8-tetrahydromethanopterin. 5,10-Methylenetetrahydromethanopterin + Reduced coenzyme F420 <=> 5-Methyl-5,6,7,8-tetrahydromethanopterin + Coenzyme F420 (R04464, EC 1.5.98.2). Catalysed by 5,10-methylenetetrahydromethanopterin reductase: HYG82_12020.
Coenzyme M 7-mercaptoheptanoylthreonine-phosphate heterodisulfide => Coenzyme B + Coenzyme M. Coenzyme B + Coenzyme M + 2 Reduced ferredoxin + 2 CO2 + 2 H+ <=> Coenzyme M 7-mercaptoheptanoylthreonine-phosphate heterodisulfide + 2 Oxidized ferredoxin + 2 Formate (R11944, EC 1.8.98.6). Catalysed by formate dehydrogenase (coenzyme F420) alpha subunit: fdhF (HYG82_00570).
Acetate <=> Acetyl-CoA. ATP + Acetate + CoA <=> AMP + Diphosphate + Acetyl-CoA (R00235, EC 6.2.1.1). Catalysed by acetyl-CoA synthetase: HYG82_10875, HYG82_15585, HYG82_16700, acs (HYG82_20535), acs (HYG82_20545).
L-Tyrosine => Tyramine. L-Tyrosine <=> Tyramine + CO2 (R00736, EC 4.1.1.25). Catalysed by tyrosine decarboxylase / aspartate 1-decarboxylase: mfnA (HYG82_19550).
(2R)-3-Sulfolactate => 3-Sulfopyruvate. (2R)-3-Sulfolactate + NAD+ <=> 3-Sulfopyruvate + NADH + H+ (R07136, EC 1.1.1.37). Catalysed by malate dehydrogenase: mdh.
Glycerone phosphate <=> D-Fructose 1,6-bisphosphate. D-Fructose 1,6-bisphosphate <=> Glycerone phosphate + D-Glyceraldehyde 3-phosphate (R01068, EC 4.1.2.13). Catalysed by fructose-bisphosphate aldolase, class I: HYG82_00770; fructose-bisphosphate aldolase / 2-amino-3,7-dideoxy-D-threo-hept-6-ulosonate synthase: HYG82_17225.
D-Fructose 1,6-bisphosphate => D-Fructose 6-phosphate. D-Fructose 1,6-bisphosphate + H2O <=> D-Fructose 6-phosphate + Orthophosphate (R00762, EC 3.1.3.11). Catalysed by fructose-1,6-bisphosphatase I: HYG82_00765.
L-Serine => 5,10-Methylenetetrahydromethanopterin. L-Serine + 5,6,7,8-Tetrahydromethanopterin <=> 5,10-Methylenetetrahydromethanopterin + Glycine + H2O (R09099, EC 2.1.2.1). Catalysed by glycine hydroxymethyltransferase: HYG82_01325.
2-Phospho-D-glycerate <=> 3-Phospho-D-glycerate (R01518, EC 5.4.2.12). Catalysed by 2,3-bisphosphoglycerate-independent phosphoglycerate mutase: gpmI (HYG82_16875).
Phosphoenolpyruvate => Enolpyruvoyl-2-diphospho-5'-guanosine. Phosphoenolpyruvate + GTP <=> Enolpyruvoyl-2-diphospho-5'-guanosine + Diphosphate (R12646, EC 2.7.7.105). Catalysed by 2-phospho-L-lactate/phosphoenolpyruvate guanylyltransferase: cofC.
Enolpyruvoyl-2-diphospho-5'-guanosine + 7,8-Didemethyl-8-hydroxy-5-deazariboflavin => Dehydro coenzyme F420-0. Enolpyruvoyl-2-diphospho-5'-guanosine + 7,8-Didemethyl-8-hydroxy-5-deazariboflavin <=> GMP + Dehydro coenzyme F420-0 (R12648, EC 2.7.8.28). Catalysed by LPPG:FO 2-phospho-L-lactate transferase: cofD.
Formate => CO2. Formate + Coenzyme F420 <=> CO2 + Reduced coenzyme F420 (R10797, EC 1.17.98.3). Catalysed by formate dehydrogenase (coenzyme F420) alpha subunit: fdhF.
Acetyl-CoA => Pyruvate. 2 Reduced ferredoxin + Acetyl-CoA + CO2 + 2 H+ <=> 2 Oxidized ferredoxin + Pyruvate + CoA (R01196, EC 1.2.7.1). Catalysed by pyruvate ferredoxin oxidoreductase alpha subunit: HYG82_00540; pyruvate ferredoxin oxidoreductase beta subunit: HYG82_00545.
Pyruvate => Phosphoenolpyruvate. ATP + Pyruvate + H2O <=> AMP + Phosphoenolpyruvate + Orthophosphate (R00199, EC 2.7.9.2). Catalysed by pyruvate, water dikinase: ppsA (HYG82_16770).
Formaldehyde => Formate. Formaldehyde + NAD+ + H2O <=> Formate + NADH + H+ (R00604, EC 1.2.1.46). Catalysed by glutathione-independent formaldehyde dehydrogenase: HYG82_06215.

Name of this pathway: Methane metabolism - Natrinema halophilum
KEGG pathway haly00680
Class: Metabolism > Energy metabolism

Modules complete in this genome
F420 biosynthesis, archaea (M00378)
